Organism: Sistotremastrum niveocremeum HHB9708. Proteins placed by automatic annotation (unreviewed entries).

Sub-pathway: GMP from XMP (L-Gln route)
Step 1 of 1: GMP synthase (glutamine-hydrolyzing) (EC 6.3.5.2). Genes: SISNIDRAFT_412613 (A0A164TPT9)
  XMP + L-glutamine + ATP + H2O = GMP + L-glutamate + AMP + diphosphate + 2 H(+) [RHEA:11680]

Pathway: GMP biosynthesis (purine metabolism) in Sistotremastrum niveocremeum HHB9708.
